LPS core biosynthesis in Pedobacter cryoconitis

Class: Bacterial outer membrane biogenesis. Proteins placed by automatic annotation (unreviewed entries).

Member: lipid IVA 3-deoxy-D-manno-octulosonic acid transferase (EC 2.4.99.12). Genes: AY601_5077 (A0A127VLZ0)
  lipid IVA (E. coli) + CMP-3-deoxy-beta-D-manno-octulosonate = alpha-Kdo-(2->6)-lipid IVA (E. coli) + CMP + H(+) [RHEA:28066]
Other members. Genes: AY601_2842 (A0A127VET6)
